Gluconeogenesis in Salinicoccus halodurans H3B36

Genome GCF_001005905.1 (Bacilli); 3 of 6 orthologous groups present.

- PckA, Phosphoenolpyruvate carboxykinase, ATP-dependent (COG1866; EC 4.1.1.49): AAT16_RS08865 (WP_046790516.1, 526 aa)
- FbpC, Fructose-1,6-bisphosphatase (COG3855; EC 3.1.3.11): AAT16_RS00505 (WP_046789029.1, 643 aa)
- SuhB, Archaeal fructose-1,6-bisphosphatase (COG0483; EC 3.1.3.11): AAT16_RS05230 (WP_046789861.1, 271 aa)
Not found in this genome: PpsA (COG0574), PckG (COG1274), Fbp (COG0158)
